A KEGG organism pathway
Organism: Methanococcoides orientis (Prokaryotes > Archaea > Methanobacteriota > Methanococcoides)
Projected from a reference pathway through KEGG orthologs, so not all of it need apply to this organism.

Reactions
- Phosphatidylserine => Phosphatidylethanolamine. Phosphatidylserine <=> Phosphatidylethanolamine + CO2 (R02055, EC 4.1.1.65). Catalysed by phosphatidylserine decarboxylase: J7W08_11995.
- Glycerone phosphate => sn-Glycerol 1-phosphate. sn-Glycerol 1-phosphate + NAD+ <=> Glycerone phosphate + NADH + H+ (R05679, EC 1.1.1.261). Catalysed by glycerol-1-phosphate dehydrogenase [NAD(P)+]: J7W08_06380.
- sn-Glycerol 1-phosphate => 3-(O-Geranylgeranyl)-sn-glycerol 1-phosphate. Geranylgeranyl diphosphate + sn-Glycerol 1-phosphate <=> Diphosphate + 3-(O-Geranylgeranyl)-sn-glycerol 1-phosphate (R04158, EC 2.5.1.41). Catalysed by phosphoglycerol geranylgeranyltransferase: J7W08_09650.
- 3-(O-Geranylgeranyl)-sn-glycerol 1-phosphate => 2,3-Bis-(O-geranylgeranyl)-sn-glycerol 1-phosphate. Geranylgeranyl diphosphate + 3-(O-Geranylgeranyl)-sn-glycerol 1-phosphate <=> Diphosphate + 2,3-Bis-(O-geranylgeranyl)-sn-glycerol 1-phosphate (R04520, EC 2.5.1.42). Catalysed by geranylgeranylglycerol-phosphate geranylgeranyltransferase: J7W08_09785, J7W08_10255.
- 2,3-Bis-(O-geranylgeranyl)-sn-glycerol 1-phosphate => CDP-2,3-bis-(O-geranylgeranyl)-sn-glycerol. CTP + 2,3-Bis-(O-geranylgeranyl)-sn-glycerol 1-phosphate <=> Diphosphate + CDP-2,3-bis-(O-geranylgeranyl)-sn-glycerol (R08966, EC 2.7.7.67). Catalysed by CDP-2,3-bis-(O-geranylgeranyl)-sn-glycerol synthase: J7W08_06450.
- CDP-2,3-bis-(O-geranylgeranyl)-sn-glycerol => 2,3-Bis-(O-geranylgeranyl)-sn-glycero-1-phospho-L-serine. CDP-2,3-bis-(O-geranylgeranyl)-sn-glycerol + L-Serine <=> CMP + 2,3-Bis-(O-geranylgeranyl)-sn-glycero-1-phospho-L-serine (R10255, EC 2.7.8.38). Catalysed by archaetidylserine synthase: J7W08_03755, J7W08_12000.
- 2,3-Bis-(O-geranylgeranyl)-sn-glycerol 1-phosphate => 2,3-Bis-(O-phytanyl)-sn-glycerol 1-phosphate. 2,3-Bis-(O-phytanyl)-sn-glycerol 1-phosphate + 8 NAD+ <=> 2,3-Bis-(O-geranylgeranyl)-sn-glycerol 1-phosphate + 8 NADH + 8 H+ (R10325, EC 1.3.1.101). Catalysed by digeranylgeranylglycerophospholipid reductase: J7W08_02385, J7W08_03355, J7W08_05920, J7W08_06945, J7W08_07805.
- 2,3-Bis-(O-geranylgeranyl)-sn-glycerol 1-phosphate => 2,3-Bis-(O-phytanyl)-sn-glycerol 1-phosphate. 2,3-Bis-(O-phytanyl)-sn-glycerol 1-phosphate + 8 NADP+ <=> 2,3-Bis-(O-geranylgeranyl)-sn-glycerol 1-phosphate + 8 NADPH + 8 H+ (R10326, EC 1.3.1.101). Catalysed by digeranylgeranylglycerophospholipid reductase: J7W08_02385, J7W08_03355, J7W08_05920, J7W08_06945, J7W08_07805.
- 2,3-Bis-(O-geranylgeranyl)-sn-glycerol 1-phosphate => 2,3-Bis-(O-phytanyl)-sn-glycerol 1-phosphate. 2,3-Bis-(O-phytanyl)-sn-glycerol 1-phosphate + Acceptor <=> 2,3-Bis-(O-geranylgeranyl)-sn-glycerol 1-phosphate + Reduced acceptor (R10331, EC 1.3.7.11). Catalysed by digeranylgeranylglycerophospholipid reductase: J7W08_02385, J7W08_03355, J7W08_05920, J7W08_06945, J7W08_07805.
- Glycerone phosphate => sn-Glycerol 1-phosphate. sn-Glycerol 1-phosphate + NADP+ <=> Glycerone phosphate + NADPH + H+ (R05680, EC 1.1.1.261). Catalysed by glycerol-1-phosphate dehydrogenase [NAD(P)+]: J7W08_06380.

This pathway is Glycerophospholipid metabolism - Methanococcoides orientis.
KEGG pathway melo00564
Class: Metabolism > Lipid metabolism
